# Redox homeostasis > thiol-based redox regulation > peroxiredoxin activities > typical 2-Cys peroxiredoxin (2-CysPrx)

Organism: Phyllostachys edulis
Source: MapMan bin assignment (PLAZA 5.0)

Genes assigned to this bin (5):
PH02Gene07669 PH02Gene43096 PH02Gene30692 PH02Gene43495 PH02Gene41930

Identifier: 10.4.2.1
Parent bin: Redox homeostasis > thiol-based redox regulation > peroxiredoxin activities
